Toll-like receptor signaling pathway - Cydia strobilella (spruce-seed moth)
KEGG pathway cstb04620
Organism: Cydia strobilella (spruce-seed moth) (Eukaryotes > Animals > Insects > Lepidoptera)
Derived from the reference map by orthology, which does not show that the pathway is active here.
Class: Organismal Systems > Immune system

## Interactions and regulation (reference wiring, genes placed by orthology)
* RhoL activates Pi3K92E/Pi3K21B.
* Pi3K92E/Pi3K21B indirectly activates Akt.
* Akt indirectly activates Rel.
* Myd88 activates Fadd and pll.
* Fadd activates Dredd.
* pll activates Traf6.
* Traf6 activates Tak1.
* Tak1 activates IKKbeta, lic and Mkk4/hep by phosphorylation.
* IKKbeta phosphorylates cact.
* cact inhibits Rel.
* Mkk4/hep phosphorylates bsk.
* bsk phosphorylates Jra.
* lic phosphorylates P38mapk.
* P38mapk activates Jra.
* Myd88 activates Traf6.
* tab1 binds Tab2 and Tak1.
* IKKbeta activates Rel.
* Traf6 activates Tak1.
* Dsor1 phosphorylates rl.
* rl activates Jra.
* Traf-like activates IKKepsilon.
* pll binds Traf6.

## Genes
* Pi3K92E (134742182): phosphatidylinositol 4,5-bisphosphate 3-kinase catalytic subunit delta isoform [K00922; EC 2.7.1.153]
* Fadd (134742994): FAS-associated death domain protein [K02373]
* Rel (134743627): nuclear factor NF-kappa-B p105 subunit [K02580]
* Pi3K21B (134742689): phosphoinositide-3-kinase regulatory subunit alpha/beta/delta [K02649]
* Traf-like (134747349): TNF receptor-associated factor 3 [K03174]
* Traf6 (134741476): TNF receptor-associated factor 6 [K03175; EC 2.3.2.27]
* Dsor1 (134748988): dual specificity mitogen-activated protein kinase kinase dSOR1 [K04368; EC 2.7.12.2]
* rl (134742007): mitogen-activated protein kinase ERK-A [K04371; EC 2.7.11.24]
* RhoL (134754944): ras-like GTP-binding protein RhoL [K04392]
* Dredd (134741987): caspase-8 [K04398; EC 3.4.22.61]
* tab1 (134750513): TAK1-binding protein 1 [K04403]
* Tab2 (134746473): TAK1-binding protein 2 [K04404]
* Tak1 (134746568): mitogen-activated protein kinase kinase kinase 7 [K04427; EC 2.7.11.25]
* Mkk4 (134744158): dual specificity mitogen-activated protein kinase kinase 4-like [K04430; EC 2.7.12.2]
* hep (134755229): dual specificity mitogen-activated protein kinase kinase 7-like [K04431; EC 2.7.12.2]
* lic (134744188): dual specificity mitogen-activated protein kinase kinase 6 [K04432; EC 2.7.12.2]
* bsk (134746816): stress-activated protein kinase JNK isoform X1 [K04440; EC 2.7.11.24]
* P38mapk (134755667): mitogen-activated protein kinase p38b-like isoform X1 [K04441; EC 2.7.11.24]
* Jra (134749300): transcription factor AP-1 [K04448]
* Akt (134747818): RAC serine/threonine-protein kinase [K04456; EC 2.7.11.1]
* Myd88 (134742261): myeloid differentiation primary response protein MyD88 [K04729]
* pll (134743641): interleukin-1 receptor-associated kinase 4 [K04733; EC 2.7.11.1]
* cact (134743168): NF-kappa-B inhibitor alpha [K04734]
* 134747311: toll-interacting protein [K05402]
* IKKepsilon (134749464): inhibitor of nuclear factor kappa-B kinase subunit epsilon [K05410; EC 2.7.11.10]
* IKKbeta (134747611): inhibitor of nuclear factor kappa-B kinase subunit beta [K07209; EC 2.7.11.10]
